Pathway: RNA degradation - Dyella jiangningensis
KEGG pathway dji03018
Organism: Dyella jiangningensis (Prokaryotes > Bacteria > other Gammaproteobacteria > Dyella)
The steps and any description are KEGG's general ones. This genome's genes are matched to them by orthology.
Class: Genetic Information Processing > Folding, sorting and degradation

The correct processing, quality control and turnover of cellular RNA molecules are critical to many aspects in the expression of genetic information. In eukaryotes, two major pathways of mRNA decay exist and both pathways are initiated by poly(A) shortening of the mRNA. In the 5' to 3' pathway, this is followed by decapping which then permits the 5' to 3' exonucleolytic degradation of transcripts. In the 3' to 5' pathway, the exosome, a large multisubunit complex, plays a key role. The exosome exists in archaeal cells, too. In bacteria, endoribonuclease E, a key enzyme involved in RNA decay and processing, organizes a protein complex called degradosome. RNase E or R interacts with the phosphate-dependent exoribonuclease polynucleotide phosphorylase, DEAD-box helicases, and additional factors in the RNA-degrading complex.

## Genes
- CH75_19455: RNA pyrophosphohydrolase [K08311; EC 3.6.1.-]
- CH75_06625: ribonuclease E [K08300; EC 3.1.26.12]
- CH75_17150: ATP-dependent RNA helicase RhlB [K03732; EC 5.6.2.7]
- eno (CH75_11270): enolase [K01689; EC 4.2.1.11]
- CH75_05475: polynucleotide phosphorylase/polyadenylase [K00962; EC 2.7.7.8]
- CH75_03270: RNA helicase [K11927; EC 5.6.2.7]
- CH75_12165: exoribonuclease R [K12573; EC 3.1.13.1]
- CH75_03245: RNA helicase [K05592; EC 5.6.2.7]
- CH75_15455: ATP-dependent DNA helicase RecQ [K03654; EC 5.6.2.4]
- CH75_17160: transcription termination factor Rho [K03628]
- dnaK (CH75_06065): molecular chaperone DnaK [K04043]
- groEL (CH75_22380): molecular chaperone GroEL [K04077; EC 5.6.1.7]
- CH75_12350: RNA-binding protein Hfq [K03666]
- CH75_04605: polyphosphate kinase [K00937; EC 2.7.4.1]
- CH75_04110: polyphosphate kinase [K00937; EC 2.7.4.1]
- CH75_19340: polyphosphate kinase [K22468; EC 2.7.4.34]
- CH75_14730: polyphosphate kinase [K22468; EC 2.7.4.34]
- CH75_14665: polyphosphate kinase [K22468; EC 2.7.4.34]
- CH75_04200: poly(A) polymerase [K00970; EC 2.7.7.19]
